Inositol phosphate metabolism in Streptococcus salivarius DSM 20560
Subsystem of AGORA2 Streptococcus salivarius DSM 20560, a genome-scale metabolic model of Streptococcus salivarius DSM 20560, version 2.01. It holds 3 reactions and 1 gene.

1. Myo-Inositol 1-Phosphatase, EC 3.1.3.25
   H2O + 1D-myo-inositol 1-phosphate(2-) => myo-inositol + phosphate  (cytosol)
   Genes: BUB10_RS01675

2. Myo-Inositol 3-Phosphatase, EC 3.1.3.25
   H2O + 1D-myo-inositol 3-phosphate(2-) => myo-inositol + phosphate  (cytosol)
   Genes: BUB10_RS01675

3. Myo-Inositol 4-Phosphatase, EC 3.1.3.25
   H2O + 1D-myo-inositol 4-phosphate(2-) => myo-inositol + phosphate  (cytosol)
   Genes: BUB10_RS01675